A KEGG organism pathway
Organism: Psychrobacillus psychrotolerans (Prokaryotes > Bacteria > Bacilli > Psychrobacillus)
Genes are placed on KEGG's reference pathway by orthology. The organism may not use every step.
Only part of this genome's gene assignments is listed here.

[Reactions]
  D-Fructose 1,6-bisphosphate => D-Fructose 6-phosphate. D-Fructose 1,6-bisphosphate + H2O <=> D-Fructose 6-phosphate + Orthophosphate (R00762, EC 3.1.3.11). Catalysed by fructose-1,6-bisphosphatase II: glpX (ACN6MU_12695).

Name of this pathway: Fructose and mannose metabolism - Psychrobacillus psychrotolerans
KEGG pathway ppst00051
Class: Metabolism > Carbohydrate metabolism
